Pathway: beta-Alanine metabolism - Sulfurospirillum diekertiae SL2-1
KEGG pathway suls00410
Organism: Sulfurospirillum diekertiae SL2-1 (Prokaryotes > Bacteria > Campylobacterota > Sulfurospirillum)
Genes are placed on KEGG's reference pathway by orthology. The organism may not use every step.
Class: Metabolism > Metabolism of other amino acids

Reactions:
  beta-Alanine => Pantothenate. ATP + (R)-Pantoate + beta-Alanine <=> AMP + Diphosphate + Pantothenate (R02473, EC 6.3.2.1). Catalysed by pantoate--beta-alanine ligase: Sdiek1_0546.
  L-Aspartate => beta-Alanine. L-Aspartate <=> beta-Alanine + CO2 (R00489, EC 4.1.1.11). Catalysed by aspartate 1-decarboxylase: Sdiek1_2499.
  3-Aminopropanal => beta-Alanine. 3-Aminopropanal + NAD+ + H2O <=> beta-Alanine + NADH + H+ (R00904, EC 1.2.1.3). Catalysed by aldehyde dehydrogenase (NAD+): Sdiek1_0186.
  4-Aminobutyraldehyde => 4-Aminobutanoate. 4-Aminobutyraldehyde + NAD+ + H2O <=> 4-Aminobutanoate + NADH + H+ (R02549, EC 1.2.1.3). Catalysed by aldehyde dehydrogenase (NAD+): Sdiek1_0186.
